Methylglyoxal degradation in Aquamicrobium aerolatum DSM 21857

Class: Secondary metabolite metabolism. Proteins placed by automatic annotation (unreviewed entries).

Sub-pathway: (R)-lactate from methylglyoxal
Step 2 of 2: hydroxyacylglutathione hydrolase (EC 3.1.2.6). Genes: gloB (SAMN03080618_02587, A0A1I3Q7P9)
  an S-(2-hydroxyacyl)glutathione + H2O = a 2-hydroxy carboxylate + glutathione + H(+) [RHEA:21864]
